Organism: Eubacterium ventriosum. Proteins placed by automatic annotation (unreviewed entries).

Member: glucose-1-phosphate adenylyltransferase (EC 2.7.7.27). Genes: glgC (DW944_07025, A0A415L6U4)
  alpha-D-glucose 1-phosphate + ATP + H(+) = ADP-alpha-D-glucose + diphosphate [RHEA:12120]
Member: starch synthase (EC 2.4.1.21). Genes: glgA (DW944_08410, A0A415LB98)
  [(1->4)-alpha-D-glucosyl](n) + ADP-alpha-D-glucose = [(1->4)-alpha-D-glucosyl](n+1) + ADP + H(+) [RHEA:18189]
Other members. Genes: glgB (DW944_07320, A0A413R824)

Pathway: glycogen biosynthesis (glycan biosynthesis) in Eubacterium ventriosum.
